Pentose and glucuronate interconversion in Larkinella terrae

Class: Carbohydrate metabolism. Proteins placed by automatic annotation (unreviewed entries).

Member: mannonate dehydratase (EC 4.2.1.8). Genes: uxuA (GJJ30_04480, A0A7K0EFB7), uxuA (GJJ30_13975, A0A7K0EKS9), GJJ30_22205 (A0A7K0EQE7), GJJ30_23335 (A0A7K0ERT2)
  D-mannonate = 2-dehydro-3-deoxy-D-gluconate + H2O [RHEA:20097]
Member: glucuronate isomerase (EC 5.3.1.12). Genes: uxaC (GJJ30_13985, A0A7K0ELN1)
  aldehydo-D-galacturonate = keto-D-tagaturonate [RHEA:27702]
  D-glucuronate = D-fructuronate [RHEA:13049]
